Thiamine metabolism - Polaribacter pectinis
KEGG pathway ppec00730
Organism: Polaribacter pectinis (Prokaryotes > Bacteria > Bacteroidota > Polaribacter)
The steps and any description are KEGG's general ones. This genome's genes are matched to them by orthology.
Only part of this genome's gene assignments is listed here.
Class: Metabolism > Metabolism of cofactors and vitamins

[Reactions]
* 4-Amino-5-hydroxymethyl-2-methylpyrimidine diphosphate + 2-(2-Carboxy-4-methylthiazol-5-yl)ethyl phosphate => Thiamin monophosphate. 4-Amino-5-hydroxymethyl-2-methylpyrimidine diphosphate + 2-(2-Carboxy-4-methylthiazol-5-yl)ethyl phosphate <=> Thiamin monophosphate + Diphosphate + CO2 (R10712, EC 2.5.1.3). Catalysed by thiamine-phosphate pyrophosphorylase: H9W90_04400.
* Thiamin monophosphate => Thiamin diphosphate. ATP + Thiamin monophosphate <=> ADP + Thiamin diphosphate (R00617, EC 2.7.4.16). Catalysed by thiamine-monophosphate kinase: thiL (H9W90_12905).
* Thiamin monophosphate => Thiamine. Thiamin monophosphate + H2O <=> Thiamine + Orthophosphate (R02135, EC 3.1.3.100). Catalysed by ribosome biogenesis GTPase / thiamine phosphate phosphatase: rsgA (H9W90_09585).
* Thiamine => Thiamin diphosphate. ATP + Thiamine <=> AMP + Thiamin diphosphate (R00619, EC 2.7.6.2). Catalysed by thiamine pyrophosphokinase: H9W90_00600.
* 4-Amino-5-hydroxymethyl-2-methylpyrimidine diphosphate + 4-Methyl-5-(2-phosphooxyethyl)thiazole => Thiamin monophosphate. 4-Amino-5-hydroxymethyl-2-methylpyrimidine diphosphate + 4-Methyl-5-(2-phosphooxyethyl)thiazole <=> Diphosphate + Thiamin monophosphate (R03223, EC 2.5.1.3). Catalysed by thiamine-phosphate pyrophosphorylase: H9W90_04400.
* Thiamin diphosphate => Thiamin monophosphate. Thiamin diphosphate + H2O <=> Thiamin monophosphate + Orthophosphate (R00615, EC 3.6.1.-). Catalysed by ribosome biogenesis GTPase / thiamine phosphate phosphatase: rsgA.
* Thiamin diphosphate => Thiamin triphosphate. Thiamin diphosphate + ADP <=> Thiamin triphosphate + AMP (R11319, EC 2.7.4.3). Catalysed by adenylate kinase: H9W90_09120.
* D-Glyceraldehyde 3-phosphate + Pyruvate => 1-Deoxy-D-xylulose 5-phosphate. Pyruvate + D-Glyceraldehyde 3-phosphate <=> 1-Deoxy-D-xylulose 5-phosphate + CO2 (R05636, EC 2.2.1.7). Catalysed by 1-deoxy-D-xylulose-5-phosphate synthase: H9W90_14490.
* [Enzyme]-cysteine + L-Cysteine => [Enzyme]-S-sulfanylcysteine. [Enzyme]-cysteine + L-Cysteine <=> [Enzyme]-S-sulfanylcysteine + L-Alanine (R07460, EC 2.8.1.7). Catalysed by cysteine desulfurase: H9W90_06385.
